Organism: Pisum sativum
Source: MapMan bin assignment (PLAZA 5.0)

Genes assigned to this bin (1):
- Psat1g178480

MapMan bin: Cellular respiration > oxidative phosphorylation > NADH dehydrogenase complex > non-core modules > beta subcomplex > component NDUFB1
Identifier: 2.4.1.4.2.1
Parent bin: Cellular respiration > oxidative phosphorylation > NADH dehydrogenase complex > non-core modules > beta subcomplex
